NADH to cytochrome bo oxidase electron transfer II

Organism: Escherichia coli Nissle 1917
Source: ECOL316435-WGSCyc 22.0 (computationally predicted pathway/genome database)

Reaction steps:
1. a ubiquinone + H+ [in] + NADH [in] => an ubiquinol + NAD+ [in] (EC 1.6.5.9; RXN0-5330)
   enzyme: Putative electron transfer flavoprotein subunit YgcQ, encoded by GNBM-4052
   enzyme: Putative electron transfer flavoprotein subunit YgcR, encoded by GNBM-4053
2. 8 H+ [in] + oxygen [in] + 2 ubiquinol => 2 H2O [in] + 2 ubiquinone + 8 H+ [out] (EC 1.10.3.10; RXN0-5268)
   enzyme: Cytochrome O ubiquinol oxidase subunit IV, encoded by GNBM-1547
   enzyme: Cytochrome O ubiquinol oxidase subunit III, encoded by GNBM-1548
   enzyme: Cytochrome O ubiquinol oxidase subunit I, encoded by GNBM-1549
   enzyme: Cytochrome O ubiquinol oxidase subunit II, encoded by GNBM-1550

Genes (7): GNBM-4052, GNBM-4053, GNBM-1547, GNBM-1548, GNBM-1549, GNBM-1550, GNBM-2791

Identifier: PWY0-1567
Pathway class: Electron Transfer; Aerobic Respiration
Evidence: computational
